Organism: Mycolicibacterium parafortuitum. Proteins placed by automatic annotation (unreviewed entries).

Other members. Genes: MPP7335_03212 (A0A375YJZ7), MPP7335_04154 (A0A375YN32)

Pathway: phospholipid metabolism (lipid metabolism) in Mycolicibacterium parafortuitum.
